Organism: Brassica oleracea
Source: MapMan bin assignment (PLAZA 5.0)

Class-CCD1 cleavage dioxygenase (2):
BolC4t24515H BolC8t51468H

Class-CCD4 cleavage dioxygenase (1):
BolC1t01290H

MapMan bin: Secondary metabolism > terpenoids > carotenoid biosynthesis > apocarotenoids
Identifier: 9.1.6.3
Parent bin: Secondary metabolism > terpenoids > carotenoid biosynthesis
Child terms with annotated genes: Secondary metabolism > terpenoids > carotenoid biosynthesis > apocarotenoids > class-CCD1 carotenoid cleavage dioxygenase (2); Secondary metabolism > terpenoids > carotenoid biosynthesis > apocarotenoids > class-CCD4 carotenoid cleavage dioxygenase (1)
